(S)-allantoin degradation in Oreochromis niloticus

Class: Nitrogen metabolism. Proteins placed by automatic annotation (unreviewed entries).

Sub-pathway: allantoate from (S)-allantoin
Step 1 of 1: allantoinase (EC 3.5.2.5). Genes: zgc:103559 (I3KT23)
  (S)-allantoin + H2O = allantoate + H(+) [RHEA:17029]

Not placed at a step:
Other members. Genes: zgc:103559 (A0A669BBA7)
